L-proline biosynthesis in Prochlorococcus marinus subsp. pastoris str. CCMP1986

Class: Amino-acid biosynthesis. Proteins placed by automatic annotation (unreviewed entries).

Sub-pathway: L-proline from L-glutamate 5-semialdehyde
Step 1 of 1: pyrroline-5-carboxylate reductase (EC 1.5.1.2). Genes: proC (PMM0396, Q7V2S1)
  L-proline + NAD(+) = (S)-1-pyrroline-5-carboxylate + NADH + 2 H(+) [RHEA:14105]
  L-proline + NADP(+) = (S)-1-pyrroline-5-carboxylate + NADPH + 2 H(+) [RHEA:14109]
